# Nicotinate and nicotinamide metabolism - Shewanella xiamenensis
KEGG pathway sxm00760
Organism: Shewanella xiamenensis (Prokaryotes > Bacteria > other Gammaproteobacteria > Shewanella)
Derived from the reference map by orthology, which does not show that the pathway is active here.
Class: Metabolism > Metabolism of cofactors and vitamins

NAD biosynthesis, aspartate => quinolinate => NAD (module M00115, complete in this genome)
1. L-Aspartate => Iminoaspartate. L-Aspartate + Oxygen <=> Iminoaspartate + Hydrogen peroxide (R00481, EC 1.4.3.16). Catalysed by L-aspartate oxidase: nadB (MKD32_14875).
2. Iminoaspartate => Quinolinate. Quinolinate + 2 H2O + Orthophosphate <=> Iminoaspartate + Glycerone phosphate (R04292, EC 2.5.1.72). Catalysed by quinolinate synthase: nadA (MKD32_10405).
3. Quinolinate => Nicotinate D-ribonucleotide. Nicotinate D-ribonucleotide + Diphosphate + CO2 <=> Quinolinate + 5-Phospho-alpha-D-ribose 1-diphosphate (R03348, EC 2.4.2.19). Catalysed by nicotinate-nucleotide pyrophosphorylase (carboxylating): nadC (MKD32_18835).
4. Nicotinate D-ribonucleotide <=> Deamino-NAD+. ATP + Nicotinate D-ribonucleotide <=> Diphosphate + Deamino-NAD+ (R03005, EC 2.7.7.18). Catalysed by nicotinate-nucleotide adenylyltransferase: nadD (MKD32_15635).
5. Deamino-NAD+ => NAD+. ATP + Deamino-NAD+ + Ammonia <=> AMP + Diphosphate + NAD+ (R00189, EC 6.3.1.5). Catalysed by NAD+ synthase: nadE (MKD32_11895).

Further reactions
  Succinate semialdehyde => Succinate. Succinate semialdehyde + NAD+ + H2O <=> Succinate + NADH + H+ (R00713, EC 1.2.1.16). Catalysed by succinate-semialdehyde dehydrogenase / glutarate-semialdehyde dehydrogenase: gabD (MKD32_15155).
  Succinate semialdehyde => Succinate. Succinate semialdehyde + NADP+ + H2O <=> Succinate + NADPH + H+ (R00714, EC 1.2.1.16, 1.2.1.79). Catalysed by succinate-semialdehyde dehydrogenase / glutarate-semialdehyde dehydrogenase: gabD.
  Nicotinate D-ribonucleotide => Nicotinate D-ribonucleoside. Nicotinate D-ribonucleotide + H2O <=> Nicotinate D-ribonucleoside + Orthophosphate (R03346, EC 3.1.3.5). Catalysed by 5'-nucleotidase: MKD32_06360; 5'-nucleotidase: MKD32_08485; 5'/3'-nucleotidase: surE (MKD32_05575); 5'-nucleotidase / UDP-sugar diphosphatase: ushA (MKD32_11980).
  Nicotinate D-ribonucleoside <=> Nicotinate. Nicotinate D-ribonucleoside + Orthophosphate <=> Nicotinate + alpha-D-Ribose 1-phosphate + H+ (R02295, EC 2.4.2.1). Catalysed by purine-nucleoside phosphorylase: deoD (MKD32_00510), deoD (MKD32_08710), deoD (MKD32_15380).
  Deamino-NAD+ => Nicotinate D-ribonucleotide. Deamino-NAD+ + H2O <=> AMP + Nicotinate D-ribonucleotide (R03004, EC 3.6.1.9). Catalysed by nucleoside triphosphate diphosphatase: mazG (MKD32_05540).
  NAD+ => Nicotinamide D-ribonucleotide. NAD+ + H2O <=> AMP + Nicotinamide D-ribonucleotide (R00103, EC 3.6.1.9). Catalysed by nucleoside triphosphate diphosphatase: mazG.
  Nicotinamide D-ribonucleotide <=> NAD+. ATP + Nicotinamide D-ribonucleotide <=> Diphosphate + NAD+ (R00137, EC 2.7.7.18). Catalysed by nicotinate-nucleotide adenylyltransferase: nadD.
  NAD+ => NADP+. ATP + NAD+ <=> ADP + NADP+ (R00104, EC 2.7.1.23). Catalysed by NAD+ kinase: nadK (MKD32_14165).
  NAD+ => Nicotinamide. NAD+ + Histone N6-acetyl-L-lysine + H2O <=> Nicotinamide + Histone-L-lysine + O-Acetyl-ADP-ribose + H+ (R10633, EC 2.3.1.286). Catalysed by NAD-dependent protein deacetylase/lipoamidase: cobB (MKD32_12290).
  NAD+ => Nicotinamide. NAD+ + Protein N6-acetyl-L-lysine + H2O <=> Nicotinamide + Protein lysine + O-Acetyl-ADP-ribose + H+ (R10634, EC 2.3.1.286). Catalysed by NAD-dependent protein deacetylase/lipoamidase: cobB.
  NAD+ <=> NADP+. NADPH + NAD+ + H+ <=> NADP+ + NADH + H+ (R13176, EC 7.1.1.1). Catalysed by proton-translocating NAD(P)+ transhydrogenase subunit alpha: MKD32_04475.
  Nicotinamide D-ribonucleotide <=> Nicotinamide. Nicotinamide D-ribonucleotide + Diphosphate <=> Nicotinamide + 5-Phospho-alpha-D-ribose 1-diphosphate (R01271, EC 2.4.2.12). Catalysed by nicotinamide phosphoribosyltransferase: MKD32_12055.
  Nicotinamide D-ribonucleotide => Nicotinate D-ribonucleotide. Nicotinamide D-ribonucleotide + H2O <=> Nicotinate D-ribonucleotide + Ammonia (R02322, EC 3.5.1.42). Catalysed by nicotinamide-nucleotide amidase: MKD32_01280.
  Nicotinamide D-ribonucleotide => Nicotinamide-beta-riboside. Nicotinamide D-ribonucleotide + H2O <=> Nicotinamide-beta-riboside + Orthophosphate (R02323, EC 3.1.3.5). Catalysed by 5'-nucleotidase: MKD32_06360; 5'-nucleotidase: MKD32_08485; 5'/3'-nucleotidase: surE; 5'-nucleotidase / UDP-sugar diphosphatase: ushA.
  Nicotinamide-beta-riboside <=> Nicotinamide. Nicotinamide-beta-riboside + Orthophosphate <=> Nicotinamide + alpha-D-Ribose 1-phosphate (R02294, EC 2.4.2.1). Catalysed by purine-nucleoside phosphorylase: deoD.

Modules complete in this genome
  NAD biosynthesis, aspartate => quinolinate => NAD (M00115)
